Organism: Parabacteroides goldsteinii dnLKV18. Proteins placed by automatic annotation (unreviewed entries).

Sub-pathway: D-ribose 5-phosphate from beta-D-ribopyranose
Step 2 of 2: ribokinase (EC 2.7.1.15). Genes: rbsK (C803_00200, S0GLI7)
  D-ribose + ATP = D-ribose 5-phosphate + ADP + H(+) [RHEA:13697]

Pathway: D-ribose degradation (carbohydrate metabolism) in Parabacteroides goldsteinii dnLKV18.
